Organism: Cucumis sativus
Source: MapMan bin assignment (MapMan store resource 536)

Genes assigned to this bin (1):
- csav3_2g034960

MapMan bin: Solute transport > carrier-mediated transport > BART superfamily > BASS family > small solute transporter (BASS)
Identifier: 24.2.5.1.2
Parent bin: Solute transport > carrier-mediated transport > BART superfamily > BASS family
